MapMan bin: Lipid metabolism > glycerolipid biosynthesis > betaine lipid > betaine lipid synthase
Species: Chara braunii
Database: MapMan bin assignment (PLAZA 5.0)
Identifier: 5.2.9.1
Parent bin: Lipid metabolism > glycerolipid biosynthesis > betaine lipid

Genes assigned to this bin (2):
- CBR_g8751
- CBR_g36906
